Threonine and Lysine Metabolism in Mycobacterium tusciae DSM 44153
Subsystem of EMBL GEMs Mycobacterium tusciae DSM 44153, a genome-scale metabolic model of Mycobacterium tusciae DSM 44153. It holds 14 reactions and 22 genes.
The model file names no subsystems; reactions are grouped by the subsystem or pathway that their identifiers have in BiGG, VMH, KEGG or MetaCyc, so a group may be only a fragment of its pathway.

1. Aspartate kinase, EC 2.7.2.4
   L-Aspartate + ATP ⇌ 4-Phospho-L-aspartate + ADP  (cytosol)
   Genes: WP_083126311.1

2. Aspartate-semialdehyde dehydrogenase, EC 1.2.1.11
   L-Aspartate 4-semialdehyde + Nicotinamide adenine dinucleotide phosphate + Phosphate ⇌ 4-Phospho-L-aspartate + H+ + Nicotinamide adenine dinucleotide phosphate - reduced  (cytosol)
   Genes: WP_083126310.1

3. L-allo-threonine dehydrogenase, EC 1.1.1.381
   L-Allo-threonine + Nicotinamide adenine dinucleotide phosphate ⇌ L-2-Amino-3-oxobutanoate + H+ + Nicotinamide adenine dinucleotide phosphate - reduced  (cytosol)
   Genes: WP_083124185.1

4. Homoserine dehydrogenase (NADPH), EC 1.1.1.3
   L-Homoserine + Nicotinamide adenine dinucleotide phosphate ⇌ L-Aspartate 4-semialdehyde + H+ + Nicotinamide adenine dinucleotide phosphate - reduced  (cytosol)
   Genes: WP_083123786.1

5. Dihydrodipicolinate synthase
   L-Aspartate 4-semialdehyde + Pyruvate → 2,3-Dihydrodipicolinate + H+ + 2 H2O  (cytosol)
   Genes: WP_014211502.1 or WP_083126074.1 or WP_083127578.1 or WP_083128714.1 or WP_083129042.1

6. Dihydrodipicolinate reductase (NADPH), EC 1.3.1.26
   2,3-Dihydrodipicolinate + H+ + Nicotinamide adenine dinucleotide phosphate - reduced → Nicotinamide adenine dinucleotide phosphate + 2,3,4,5-Tetrahydrodipicolinate  (cytosol)
   Genes: WP_083125832.1 or WP_083127565.1

7. Tetrahydrodipicolinate succinylase, EC 2.3.1.117
   H2O + Succinyl-CoA + 2,3,4,5-Tetrahydrodipicolinate → Coenzyme A + N-Succinyl-2-L-amino-6-oxoheptanedioate  (cytosol)
   Genes: WP_083123913.1

8. Succinyldiaminopimelate transaminase, EC 2.6.1.17
   2-Oxoglutarate + N-Succinyl-LL-2,6-diaminoheptanedioate ⇌ L-Glutamate + N-Succinyl-2-L-amino-6-oxoheptanedioate  (cytosol)
   Genes: WP_083123931.1 or WP_083129243.1

9. Homoserine kinase, EC 2.7.1.39
   ATP + L-Homoserine → ADP + H+ + O-Phospho-L-homoserine  (cytosol)
   Genes: WP_083123785.1

10. Threonine synthase, EC 4.2.3.1
   H2O + O-Phospho-L-homoserine → Phosphate + L-Threonine  (cytosol)
   Genes: WP_083124244.1

11. Succinyl-diaminopimelate desuccinylase, EC 3.5.1.18
   H2O + N-Succinyl-LL-2,6-diaminoheptanedioate → LL-2,6-Diaminoheptanedioate + Succinate  (cytosol)
   Genes: WP_083123912.1 or WP_083125773.1

12. Diaminopimelate epimerase, EC 5.1.1.7
   LL-2,6-Diaminoheptanedioate ⇌ Meso-2,6-Diaminoheptanedioate  (cytosol)
   Genes: WP_083123687.1

13. Diaminopimelate decarboxylase, EC 4.1.1.20
   Meso-2,6-Diaminoheptanedioate + H+ → CO2 + L-Lysine  (cytosol)
   Genes: WP_083123787.1 or WP_083127223.1

14. Lysine decarboxylase, EC 4.1.1.18
   H+ + L-Lysine → 1,5-Diaminopentane + CO2  (cytosol)
   Genes: WP_083127680.1

Genes: WP_083126310.1, WP_083126311.1, WP_083124185.1, WP_083123787.1, WP_083127223.1, WP_083123687.1, WP_083125832.1, WP_083127565.1, WP_014211502.1, WP_083126074.1, WP_083127578.1, WP_083128714.1, WP_083129042.1, WP_083123786.1, WP_083123785.1, WP_083127680.1, WP_083123912.1, WP_083125773.1, WP_083123931.1, WP_083129243.1, WP_083123913.1, WP_083124244.1